# Lysine degradation - Capnocytophaga canimorsus
KEGG pathway ccm00310
Organism: Capnocytophaga canimorsus (Prokaryotes > Bacteria > Bacteroidota > Capnocytophaga)
Derived from the reference map by orthology, which does not show that the pathway is active here.
Class: Metabolism > Amino acid metabolism

## Reactions
- [Dihydrolipoyllysine-residue succinyltransferase] S-glutaryldihydrolipoyllysine => Glutaryl-CoA. Glutaryl-CoA + Enzyme N6-(dihydrolipoyl)lysine <=> CoA + [Dihydrolipoyllysine-residue succinyltransferase] S-glutaryldihydrolipoyllysine (R02571, EC 2.3.1.61). Catalysed by 2-oxoglutarate dehydrogenase E2 component (dihydrolipoamide succinyltransferase): Ccan_07050, Ccan_01940.
- Enzyme N6-(dihydrolipoyl)lysine => Enzyme N6-(lipoyl)lysine. Enzyme N6-(dihydrolipoyl)lysine + NAD+ <=> Enzyme N6-(lipoyl)lysine + NADH + H+ (R07618, EC 1.8.1.4). Catalysed by dihydrolipoyl dehydrogenase: Ccan_05180, Ccan_08480.
